Organism: Sorghum bicolor
Source: MapMan bin assignment (PLAZA 5.0)

Subgroup 1 (1):
LOC8064954

Subgroup 2 (1):
- LOC8069886 (thylakoid membrane protein slr0575)

Light-responsive regulatory protein (4):
LOC8068456, LOC8071203, LOC8079133, LOC8084899

MapMan bin: Photosynthesis > photophosphorylation > photosystem II > photosynthetic acclimation > acclimation factor activities
Identifier: 1.1.1.5.5
Parent bin: Photosynthesis > photophosphorylation > photosystem II > photosynthetic acclimation
Child terms with annotated genes: Photosynthesis > photophosphorylation > photosystem II > photosynthetic acclimation > acclimation factor activities > acclimation factor (MPH2) (1); Photosynthesis > photophosphorylation > photosystem II > photosynthetic acclimation > acclimation factor activities > acclimation factor (APE) (1); Photosynthesis > photophosphorylation > photosystem II > photosynthetic acclimation > acclimation factor activities > light-responsive regulatory protein (SEP) (4)
